ZNF562: predicted functional interactions
Reactome functional interaction network. Organism: Homo sapiens.

- ZNF562 has a predicted functional interaction (classifier score) with VEZF1 (0.89), ZBTB41 (0.89), ZFP3 (0.89), ZFP41 (0.89), ZFP57 (0.89), ZFP69 (0.89), ZIM3 (0.89), ZKSCAN8 (0.89), ZNF10 (0.91), ZNF100 (0.89), ZNF101 (0.89), ZNF121 (0.92), ZNF124 (0.89), ZNF14 (0.89), ZNF169 (0.91), ZNF180 (0.89), ZNF182 (0.89), ZNF19 (0.89), ZNF20 (0.89), ZNF208 (0.89), ZNF213 (0.89), ZNF221 (0.89), ZNF225 (0.89), ZNF248 (0.89), ZNF25 (0.89), ZNF253 (0.89), ZNF266 (0.89), ZNF274 (0.88), ZNF275 (0.89), ZNF284 (0.89), ZNF287 (0.89), ZNF319 (0.89), ZNF32 (0.89), ZNF322 (0.89), ZNF324B (0.89), ZNF337 (0.89), ZNF341 (0.89), ZNF343 (0.89), ZNF347 (0.89), ZNF362 (0.89), ZNF383 (0.89), ZNF391 (0.89), ZNF396 (0.89), ZNF398 (0.91), ZNF404 (0.89), ZNF408 (0.89), ZNF425 (0.89), ZNF426 (0.90), ZNF433 (0.91), ZNF439 (0.89), ZNF44 (0.89), ZNF440 (0.89), ZNF441 (0.89), ZNF442 (0.89), ZNF443 (0.89), ZNF485 (0.89), ZNF486 (0.89), ZNF491 (0.91), ZNF493 (0.89), ZNF497 (0.89), ZNF500 (0.89), ZNF501 (0.89), ZNF517 (0.89), ZNF529 (0.89), ZNF534 (0.89), ZNF550 (0.89), ZNF554 (0.91), ZNF555 (0.89), ZNF556 (0.89), ZNF557 (0.89), ZNF558 (0.89), ZNF559 (0.89), ZNF560 (0.89), ZNF561 (0.97), ZNF563 (0.89), ZNF566 (0.89), ZNF569 (0.89), ZNF57 (0.89), ZNF575 (0.89), ZNF582 (0.89), ZNF584 (0.89), ZNF596 (0.89), ZNF599 (0.89), ZNF613 (0.89), ZNF614 (0.89), ZNF615 (0.89), ZNF619 (0.89), ZNF620 (0.89), ZNF621 (0.89), ZNF625 (0.89), ZNF627 (0.89), ZNF641 (0.88), ZNF646 (0.89), ZNF648 (0.89), ZNF653 (0.89), ZNF669 (0.89), ZNF670 (0.89), ZNF674 (0.89), ZNF683 (0.89), ZNF684 (0.89), ZNF69 (0.89), ZNF696 (0.89), ZNF697 (0.89), ZNF70 (0.89), ZNF700 (0.89), ZNF701 (0.89), ZNF705A (0.89), ZNF705G (0.89), ZNF708 (0.89), ZNF709 (0.89), ZNF713 (0.89), ZNF726 (0.89), ZNF749 (0.89), ZNF75A (0.89), ZNF764 (0.91), ZNF766 (0.89), ZNF768 (0.89), ZNF77 (0.89), ZNF778 (0.91), ZNF785 (0.88), ZNF79 (0.89), ZNF791 (0.91), ZNF799 (0.89), ZNF80 (0.89), ZNF808 (0.89), ZNF823 (0.89), ZNF829 (0.89), ZNF836 (0.96), ZNF844 (0.89), ZNF846 (0.89), ZNF875 (0.91), ZNF878 (0.89), ZNF879 (0.89), ZNF883 (0.89), ZNF891 (0.89), ZSCAN16 (0.88), ZSCAN2 (0.89), ZSCAN20 (0.89), ZSCAN23 (0.89), ZSCAN25 (0.89), ZSCAN29 (0.88), ZSCAN30 (0.89), ZSCAN31 (0.89), ZSCAN4 (0.91).